EMBL GEMs Pseudooceanicola nanhaiensis DSM 18065: Glycerophospholipid metabolism
Organism: Pseudooceanicola nanhaiensis DSM 18065
132 reactions and 18 genes.
The model file names no subsystems; reactions are grouped by the subsystem or pathway that their identifiers have in BiGG, VMH, KEGG or MetaCyc, so a group may be only a fragment of its pathway.

reaction | equation | compartment | EC | gene rule | PMID
ACPPAT120: Acyl-(acyl carrier protein):phosphate acyltransferase (C12:0) | Dodecanoyl-ACP (n-C12:0ACP) + H+ + Phosphate -> Acyl carrier protein + Dodecanoly-phosphate (n-C12:0) | cytosol | - | plsX or (Q344_RS0103770 and plsX) | -
APG3PAT120: Acyl-phosphate:glycerol-3-phosphate acyltransferase (C12:0) | Dodecanoly-phosphate (n-C12:0) + Glycerol 3-phosphate -> 1-dodecanoyl-sn-glycerol 3-phosphate + H+ + Phosphate | cytosol | - | plsY | -
AGPAT120: 1-tetradecanoyl-sn-glycerol 3-phosphate O-acyltransferase (n-C12:0) | 1-dodecanoyl-sn-glycerol 3-phosphate + Dodecanoyl-ACP (n-C12:0ACP) -> Acyl carrier protein + 1,2-didodecanoyl-sn-glycerol 3-phosphate | cytosol | 2.3.1.51 | - | -
DASYN120: CDP-diacylglycerol synthetase (n-C12:0) | CTP + H+ + 1,2-didodecanoyl-sn-glycerol 3-phosphate -> CDP-1,2-didodecanoylglycerol + Diphosphate | cytosol | 2.7.7.41 | Q344_RS0105055 | -
PGSA120: Phosphatidylglycerol synthase (n-C12:0) | CDP-1,2-didodecanoylglycerol + Glycerol 3-phosphate -> CMP + H+ + Phosphatidylglycerophosphate (didodecanoyl, n-C12:0) | cytosol | 2.7.8.5 | pgsA | -
PGPP120: Phosphatidylglycerol phosphate phosphatase (n-C14:0) | H2O + Phosphatidylglycerophosphate (didodecanoyl, n-C12:0) -> Phosphatidylglycerol (didodecanoyl, n-C12:0) + Phosphate | cytosol | 3.1.3.27 | Q344_RS0105975 | -
PSSA120: Phosphatidylserine syntase (n-C12:0) | CDP-1,2-didodecanoylglycerol + L-Serine -> CMP + H+ + Phosphatidylserine (didodecanoyl, n-C12:0) | cytosol | 2.7.8.8 | WP_084178488.1 | -
PSD120: Phosphatidylserine decarboxylase (n-C12:0) | H+ + Phosphatidylserine (didodecanoyl, n-C12:0) -> CO2 + Phosphatidylethanolamine (didodecanoyl, n-C12:0) | cytosol | 4.1.1.65 | - | -
PAPA120: Phosphatidate phosphatase (n-C12:0) | H2O + 1,2-didodecanoyl-sn-glycerol 3-phosphate -> 1,2-Diacyl-sn-glycerol (didodecanoyl, n-C12:0) + Phosphate | cytosol | - | - | -
DAGK120: Diacylglycerol kinase (n-C12:0) | 1,2-Diacyl-sn-glycerol (didodecanoyl, n-C12:0) + ATP -> ADP + H+ + 1,2-didodecanoyl-sn-glycerol 3-phosphate | cytosol | - | Q344_RS0111460 | -
APH120: Acylphosphatase (C12:0) | Dodecanoly-phosphate (n-C12:0) + H2O -> Dodecanoate (n-C12:0) + 2 H+ + Phosphate | cytosol | - | Q344_RS0117965 | -
ACPPAT140: Acyl-(acyl carrier protein):phosphate acyltransferase (C14:0) | H+ + Myristoyl-ACP (n-C14:0ACP) + Phosphate -> Acyl carrier protein + Tetradecanoyl-phosphate (n-C14:0) | cytosol | - | plsX or (Q344_RS0103770 and plsX) | -
APG3PAT140: Acyl-phosphate:glycerol-3-phosphate acyltransferase (C14:0) | Glycerol 3-phosphate + Tetradecanoyl-phosphate (n-C14:0) -> 1-tetradecanoyl-sn-glycerol 3-phosphate + H+ + Phosphate | cytosol | - | plsY | -
AGPAT140: 1-tetradecanoyl-sn-glycerol 3-phosphate O-acyltransferase (n-C14:0) | 1-tetradecanoyl-sn-glycerol 3-phosphate + Myristoyl-ACP (n-C14:0ACP) -> Acyl carrier protein + 1,2-ditetradecanoyl-sn-glycerol 3-phosphate | cytosol | 2.3.1.51 | - | -
DASYN140: CDP-diacylglycerol synthetase (n-C14:0) | CTP + H+ + 1,2-ditetradecanoyl-sn-glycerol 3-phosphate -> CDP-1,2-ditetradecanoylglycerol + Diphosphate | cytosol | 2.7.7.41 | Q344_RS0105055 | -
PGSA140: Phosphatidylglycerol synthase (n-C14:0) | CDP-1,2-ditetradecanoylglycerol + Glycerol 3-phosphate -> CMP + H+ + Phosphatidylglycerophosphate (ditetradecanoyl, n-C14:0) | cytosol | - | pgsA | -
PGPP140: Phosphatidylglycerol phosphate phosphatase (n-C14:0) | H2O + Phosphatidylglycerophosphate (ditetradecanoyl, n-C14:0) -> Phosphatidylglycerol (ditetradecanoyl, n-C14:0) + Phosphate | cytosol | - | Q344_RS0105975 | -
PSSA140: Phosphatidylserine syntase (n-C14:0) | CDP-1,2-ditetradecanoylglycerol + L-Serine -> CMP + H+ + Phosphatidylserine (ditetradecanoyl, n-C14:0) | cytosol | - | WP_084178488.1 | -
PSD140: Phosphatidylserine decarboxylase (n-C14:0) | H+ + Phosphatidylserine (ditetradecanoyl, n-C14:0) -> CO2 + Phosphatidylethanolamine (ditetradecanoyl, n-C14:0) | cytosol | - | - | -
APH140: Acylphosphatase (C14:0) | H2O + Tetradecanoyl-phosphate (n-C14:0) -> 2 H+ + Phosphate + Tetradecanoate (n-C14:0) | cytosol | - | Q344_RS0117965 | -
ACPPAT141: Acyl-(acyl carrier protein):phosphate acyltransferase (C14:1) | H+ + Phosphate + Cis-tetradec-7-enoyl-[acyl-carrier protein] (n-C14:1) -> Acyl carrier protein + Tetradecanoyl-phosphate (n-C14:1) | cytosol | - | plsX or (Q344_RS0103770 and plsX) | -
APG3PAT141: Acyl-phosphate:glycerol-3-phosphate acyltransferase (C14:1) | Glycerol 3-phosphate + Tetradecanoyl-phosphate (n-C14:1) -> 1-tetradec-7-enoyl-sn-glycerol 3-phosphate + H+ + Phosphate | cytosol | - | plsY | -
AGPAT141: 1-tetradec-7-enoyl-sn-glycerol 3-phosphate O-acyltransferase (n-C14:1) | 1-tetradec-7-enoyl-sn-glycerol 3-phosphate + Cis-tetradec-7-enoyl-[acyl-carrier protein] (n-C14:1) -> Acyl carrier protein + 1,2-ditetradec-7-enoyl-sn-glycerol 3-phosphate | cytosol | 2.3.1.51 | - | -
DASYN141: CDP-diacylglycerol synthetase (n-C14:1) | CTP + H+ + 1,2-ditetradec-7-enoyl-sn-glycerol 3-phosphate -> CDP-1,2-ditetradec-7-enoylglycerol + Diphosphate | cytosol | 2.7.7.41 | Q344_RS0105055 | -
PGSA141: Phosphatidylglycerol synthase (n-C14:1) | CDP-1,2-ditetradec-7-enoylglycerol + Glycerol 3-phosphate -> CMP + H+ + Phosphatidylglycerophosphate (ditetradec-7-enoyl, n-C14:1) | cytosol | - | pgsA | -
PGPP141: Phosphatidylglycerol phosphate phosphatase (n-C14:1) | H2O + Phosphatidylglycerophosphate (ditetradec-7-enoyl, n-C14:1) -> Phosphatidylglycerol (ditetradec-7-enoyl, n-C14:1) + Phosphate | cytosol | - | Q344_RS0105975 | -
PSSA141: Phosphatidylserine syntase (n-C14:1) | CDP-1,2-ditetradec-7-enoylglycerol + L-Serine -> CMP + H+ + Phosphatidylserine (ditetradec-7-enoyl, n-C14:1) | cytosol | - | WP_084178488.1 | -
PSD141: Phosphatidylserine decarboxylase (n-C14:1) | H+ + Phosphatidylserine (ditetradec-7-enoyl, n-C14:1) -> CO2 + Phosphatidylethanolamine (ditetradec-7-enoyl, n-C14:1) | cytosol | - | - | -
PAPA141: Phosphatidate phosphatase (n-C14:1) | H2O + 1,2-ditetradec-7-enoyl-sn-glycerol 3-phosphate -> 1,2-Diacyl-sn-glycerol (ditetradec-7-enoyl, n-C14:1) + Phosphate | cytosol | - | - | -
DAGK141: Diacylglycerol kinase (n-C14:1) | 1,2-Diacyl-sn-glycerol (ditetradec-7-enoyl, n-C14:1) + ATP -> ADP + H+ + 1,2-ditetradec-7-enoyl-sn-glycerol 3-phosphate | cytosol | - | Q344_RS0111460 | -
APH141: Acylphosphatase (C14:1) | H2O + Tetradecanoyl-phosphate (n-C14:1) -> 2 H+ + Phosphate + Tetradecenoate (n-C14:1) | cytosol | - | Q344_RS0117965 | -
ACPPAT160: Acyl-(acyl carrier protein):phosphate acyltransferase (C16:0) | H+ + Palmitoyl-ACP (n-C16:0ACP) + Phosphate -> Acyl carrier protein + Hexadecanoyl-phosphate (n-C16:0) | cytosol | - | plsX or (Q344_RS0103770 and plsX) | -
APG3PAT160: Acyl-phosphate:glycerol-3-phosphate acyltransferase (C16:0) | Glycerol 3-phosphate + Hexadecanoyl-phosphate (n-C16:0) -> 1-hexadecanoyl-sn-glycerol 3-phosphate + H+ + Phosphate | cytosol | - | plsY | -
AGPAT160: 1-hexadecanoyl-sn-glycerol 3-phosphate O-acyltransferase (n-C16:0) | 1-hexadecanoyl-sn-glycerol 3-phosphate + Palmitoyl-ACP (n-C16:0ACP) -> Acyl carrier protein + 1,2-dihexadecanoyl-sn-glycerol 3-phosphate | cytosol | 2.3.1.51 | - | -
DASYN160: CDP-diacylglycerol synthetase (n-C16:0) | CTP + H+ + 1,2-dihexadecanoyl-sn-glycerol 3-phosphate -> CDP-1,2-dihexadecanoylglycerol + Diphosphate | cytosol | 2.7.7.41 | Q344_RS0105055 | -
CDPPT160 | CDP-1,2-dihexadecanoylglycerol + Myo-Inositol -> CMP + H+ + Phosphatidyl 1D myo inositol | cytosol | - | Q344_RS0117495 | -
PGSA160: Phosphatidylglycerol synthase (n-C16:0) | CDP-1,2-dihexadecanoylglycerol + Glycerol 3-phosphate -> CMP + H+ + Phosphatidylglycerophosphate (dihexadecanoyl, n-C16:0) | cytosol | 2.7.8.5 | pgsA | -
PGPP160: Phosphatidylglycerol phosphate phosphatase (n-C16:0) | H2O + Phosphatidylglycerophosphate (dihexadecanoyl, n-C16:0) -> Phosphatidylglycerol (dihexadecanoyl, n-C16:0) + Phosphate | cytosol | 3.1.3.27 | Q344_RS0105975 | -
PSSA160: Phosphatidylserine syntase (n-C16:0) | CDP-1,2-dihexadecanoylglycerol + L-Serine -> CMP + H+ + Phosphatidylserine (dihexadecanoyl, n-C16:0) | cytosol | 2.7.8.8 | WP_084178488.1 | -
PSD160: Phosphatidylserine decarboxylase (n-C16:0) | H+ + Phosphatidylserine (dihexadecanoyl, n-C16:0) -> CO2 + Phosphatidylethanolamine (dihexadecanoyl, n-C16:0) | cytosol | 4.1.1.65 | WP_028288046.1 | -
APH160: Acylphosphatase (C16:0) | H2O + Hexadecanoyl-phosphate (n-C16:0) -> 2 H+ + Hexadecanoate (n-C16:0) + Phosphate | cytosol | - | Q344_RS0117965 | -
ACPPAT161: Acyl-(acyl carrier protein):phosphate acyltransferase (C16:1) | H+ + Cis-hexadec-9-enoyl-[acyl-carrier protein] (n-C16:1) + Phosphate -> Acyl carrier protein + Hexadecanoyl-phosphate (n-C16:1) | cytosol | - | plsX or (Q344_RS0103770 and plsX) | -
APG3PAT161: Acyl-phosphate:glycerol-3-phosphate acyltransferase (C16:1) | Glycerol 3-phosphate + Hexadecanoyl-phosphate (n-C16:1) -> 1-hexadec-9-enoyl-sn-glycerol 3-phosphate + H+ + Phosphate | cytosol | - | plsY | -
AGPAT161: 1-hexadec-7-enoyl-sn-glycerol 3-phosphate O-acyltransferase (n-C16:1) | 1-hexadec-9-enoyl-sn-glycerol 3-phosphate + Cis-hexadec-9-enoyl-[acyl-carrier protein] (n-C16:1) -> Acyl carrier protein + 1,2-dihexadec-9-enoyl-sn-glycerol 3-phosphate | cytosol | 2.3.1.51 | - | -
DASYN161: CDP-diacylglycerol synthetase (n-C16:1) | CTP + H+ + 1,2-dihexadec-9-enoyl-sn-glycerol 3-phosphate -> CDP-1,2-dihexadec-9-enoylglycerol + Diphosphate | cytosol | 2.7.7.41 | Q344_RS0105055 | -
PGSA161: Phosphatidylglycerol synthase (n-C16:1) | CDP-1,2-dihexadec-9-enoylglycerol + Glycerol 3-phosphate -> CMP + H+ + Phosphatidylglycerophosphate (dihexadec-9-enoyl, n-C16:1) | cytosol | 2.7.8.5 | pgsA | -
PGPP161: Phosphatidylglycerol phosphate phosphatase (n-C16:1) | H2O + Phosphatidylglycerophosphate (dihexadec-9-enoyl, n-C16:1) -> Phosphatidylglycerol (dihexadec-9-enoyl, n-C16:1) + Phosphate | cytosol | 3.1.3.27 | Q344_RS0105975 | -
PSSA161: Phosphatidylserine syntase (n-C16:1) | CDP-1,2-dihexadec-9-enoylglycerol + L-Serine -> CMP + H+ + Phosphatidylserine (dihexadec-9-enoyl, n-C16:1) | cytosol | 2.7.8.8 | WP_084178488.1 | -
PSD161: Phosphatidylserine decarboxylase (n-C16:1) | H+ + Phosphatidylserine (dihexadec-9-enoyl, n-C16:1) -> CO2 + Phosphatidylethanolamine (dihexadec-9enoyl, n-C16:1) | cytosol | 4.1.1.65 | - | -
APH161: Acylphosphatase (C16:1) | H2O + Hexadecanoyl-phosphate (n-C16:1) -> 2 H+ + Hexadecenoate (n-C16:1) + Phosphate | cytosol | - | Q344_RS0117965 | -
ACPPAT180: Acyl-(acyl carrier protein):phosphate acyltransferase (C18:0) | H+ + Octadecanoyl-ACP (n-C18:0ACP) + Phosphate -> Acyl carrier protein + Octadecanoyl-phosphate (n-C18:0) | cytosol | - | plsX or (Q344_RS0103770 and plsX) | -
APG3PAT180: Acyl-phosphate:glycerol-3-phosphate acyltransferase (C18:0) | Glycerol 3-phosphate + Octadecanoyl-phosphate (n-C18:0) -> 1-octadecanoyl-sn-glycerol 3-phosphate + H+ + Phosphate | cytosol | - | plsY | -
AGPAT180: 1-octadecanoyl-sn-glycerol 3-phosphate O-acyltransferase (n-C18:0) | 1-octadecanoyl-sn-glycerol 3-phosphate + Octadecanoyl-ACP (n-C18:0ACP) -> Acyl carrier protein + 1,2-dioctadecanoyl-sn-glycerol 3-phosphate | cytosol | 2.3.1.51 | - | -
DASYN180: CDP-diacylglycerol synthetase (n-C18:0) | CTP + H+ + 1,2-dioctadecanoyl-sn-glycerol 3-phosphate -> CDP-1,2-dioctadecanoylglycerol + Diphosphate | cytosol | 2.7.7.41 | Q344_RS0105055 | -
PGSA180: Phosphatidylglycerol synthase (n-C18:0) | CDP-1,2-dioctadecanoylglycerol + Glycerol 3-phosphate -> CMP + H+ + Phosphatidylglycerophosphate (dioctadecanoyl, n-C18:0) | cytosol | 2.7.8.5 | pgsA | -
PGPP180: Phosphatidylglycerol phosphate phosphatase (n-C18:0) | H2O + Phosphatidylglycerophosphate (dioctadecanoyl, n-C18:0) -> Phosphatidylglycerol (dioctadecanoyl, n-C18:0) + Phosphate | cytosol | 3.1.3.27 | Q344_RS0105975 | -
PSSA180: Phosphatidylserine syntase (n-C18:0) | CDP-1,2-dioctadecanoylglycerol + L-Serine -> CMP + H+ + Phosphatidylserine (dioctadecanoyl, n-C18:0) | cytosol | 2.7.8.8 | WP_084178488.1 | -
PSD180: Phosphatidylserine decarboxylase (n-C18:0) | H+ + Phosphatidylserine (dioctadecanoyl, n-C18:0) -> CO2 + Phosphatidylethanolamine (dioctadecanoyl, n-C18:0) | cytosol | 4.1.1.65 | WP_028288046.1 | -
APH180: Acylphosphatase (C18:0) | H2O + Octadecanoyl-phosphate (n-C18:0) -> 2 H+ + Octadecanoate (n-C18:0) + Phosphate | cytosol | - | Q344_RS0117965 | -
ACPPAT181: Acyl-(acyl carrier protein):phosphate acyltransferase (C18:1) | H+ + Cis-octadec-11-enoyl-[acyl-carrier protein] (n-C18:1) + Phosphate -> Acyl carrier protein + Octadecanoyl-phosphate (n-C18:1) | cytosol | - | plsX or (Q344_RS0103770 and plsX) | -
APG3PAT181: Acyl-phosphate:glycerol-3-phosphate acyltransferase (C18:1) | Glycerol 3-phosphate + Octadecanoyl-phosphate (n-C18:1) -> 1-octadec-11-enoyl-sn-glycerol 3-phosphate + H+ + Phosphate | cytosol | - | plsY | -
AGPAT181: 1-octadec-7-enoyl-sn-glycerol 3-phosphate O-acyltransferase (n-C18:1) | 1-octadec-11-enoyl-sn-glycerol 3-phosphate + Cis-octadec-11-enoyl-[acyl-carrier protein] (n-C18:1) -> Acyl carrier protein + 1,2-dioctadec-11-enoyl-sn-glycerol 3-phosphate | cytosol | 2.3.1.51 | - | -
DASYN181: CDP-diacylglycerol synthetase (n-C18:1) | CTP + H+ + 1,2-dioctadec-11-enoyl-sn-glycerol 3-phosphate -> CDP-1,2-dioctadec-11-enoylglycerol + Diphosphate | cytosol | 2.7.7.41 | Q344_RS0105055 | -
PGSA181: Phosphatidylglycerol synthase (n-C18:1) | CDP-1,2-dioctadec-11-enoylglycerol + Glycerol 3-phosphate -> CMP + H+ + Phosphatidylglycerophosphate (dioctadec-11-enoyl, n-C18:1) | cytosol | 2.7.8.5 | pgsA | -
PGPP181: Phosphatidylglycerol phosphate phosphatase (n-C18:1) | H2O + Phosphatidylglycerophosphate (dioctadec-11-enoyl, n-C18:1) -> Phosphatidylglycerol (dioctadec-11-enoyl, n-C18:1) + Phosphate | cytosol | 3.1.3.27 | Q344_RS0105975 | -
PSSA181: Phosphatidylserine syntase (n-C18:1) | CDP-1,2-dioctadec-11-enoylglycerol + L-Serine -> CMP + H+ + Phosphatidylserine (dioctadec-11-enoyl, n-C18:1) | cytosol | 2.7.8.8 | WP_084178488.1 | -
PSD181: Phosphatidylserine decarboxylase (n-C18:1) | H+ + Phosphatidylserine (dioctadec-11-enoyl, n-C18:1) -> CO2 + Phosphatidylethanolamine (dioctadec-11-enoyl, n-C18:1) | cytosol | 4.1.1.65 | - | -
APH181: Acylphosphatase (C18:1) | H2O + Octadecanoyl-phosphate (n-C18:1) -> 2 H+ + Octadecenoate (n-C18:1) + Phosphate | cytosol | - | Q344_RS0117965 | -
DAGK160: Diacylglycerol kinase (n-C16:0) | 1,2-Diacyl-sn-glycerol (dihexadecanoyl, n-C16:0) + ATP -> ADP + H+ + 1,2-dihexadecanoyl-sn-glycerol 3-phosphate | cytosol | 2.7.1.107 | Q344_RS0111460 | -
GPDDA1: Glycerophosphodiester phosphodiesterase (Glycerophosphocholine) | Sn-Glycero-3-phosphocholine + H2O -> Choline + Glycerol 3-phosphate + H+ | cytosol | 3.1.4.46 | Q344_RS0114005 | -
G3PAT120: Glycerol-3-phosphate acyltransferase (C12:0) | Dodecanoyl-ACP (n-C12:0ACP) + Glycerol 3-phosphate -> 1-dodecanoyl-sn-glycerol 3-phosphate + Acyl carrier protein | cytosol | 2.3.1.15 | plsX | -
G3PAT140: Glycerol-3-phosphate acyltransferase (C14:0) | Glycerol 3-phosphate + Myristoyl-ACP (n-C14:0ACP) -> 1-tetradecanoyl-sn-glycerol 3-phosphate + Acyl carrier protein | cytosol | 2.3.1.15 | plsX | -
G3PAT160: Glycerol-3-phosphate acyltransferase (C16:0) | Glycerol 3-phosphate + Palmitoyl-ACP (n-C16:0ACP) -> 1-hexadecanoyl-sn-glycerol 3-phosphate + Acyl carrier protein | cytosol | 2.3.1.15 | plsX | -
G3PAT161: Glycerol-3-phosphate acyltransferase (C16:1) | Glycerol 3-phosphate + Cis-hexadec-9-enoyl-[acyl-carrier protein] (n-C16:1) -> 1-hexadec-9-enoyl-sn-glycerol 3-phosphate + Acyl carrier protein | cytosol | 2.3.1.15 | plsX | -
G3PAT180: Glycerol-3-phosphate acyltransferase (C18:0) | Glycerol 3-phosphate + Octadecanoyl-ACP (n-C18:0ACP) -> 1-octadecanoyl-sn-glycerol 3-phosphate + Acyl carrier protein | cytosol | 2.3.1.15 | plsX | -
G3PAT181: Glycerol-3-phosphate acyltransferase (C18:1) | Glycerol 3-phosphate + Cis-octadec-11-enoyl-[acyl-carrier protein] (n-C18:1) -> 1-octadec-11-enoyl-sn-glycerol 3-phosphate + Acyl carrier protein | cytosol | 2.3.1.15 | plsX | -
G3PD1: Glycerol-3-phosphate dehydrogenase (NAD) | Glycerol 3-phosphate + NAD+ <-> Dihydroxyacetone phosphate + H+ + NADH | cytosol | 1.1.1.94 | Q344_RS0101560 or Q344_RS0112155 | -
GPDDA3: Glycerophosphodiester phosphodiesterase (Glycerophosphoserine) | Glycerophosphoserine + H2O -> Glycerol 3-phosphate + H+ + L-Serine | cytosol | 3.1.4.46 | Q344_RS0114005 | -
GPDDA4: Glycerophosphodiester phosphodiesterase (Glycerophosphoglycerol) | Glycerophosphoglycerol + H2O -> Glycerol + Glycerol 3-phosphate + H+ | cytosol | 3.1.4.46 | Q344_RS0114005 | -
GPDDA5: Glycerophosphodiester phosphodiesterase (Glycerophosphoinositol) | Sn-Glycero-3-phospho-1-inositol + H2O -> Glycerol 3-phosphate + H+ + Myo-Inositol | cytosol | 3.1.4.44 | Q344_RS0114005 | -
LPLIPAL2E160: Lysophospholipase L2 (2-acylglycerophosphoethanolamine, n-C16:0) | 2-Acyl-sn-glycero-3-phosphoethanolamine (n-C16:0) + H2O -> Sn-Glycero-3-phosphoethanolamine + H+ + Hexadecanoate (n-C16:0) | cytosol | 3.1.1.5 | WP_084178336.1 | -
GPDDA2: Glycerophosphodiester phosphodiesterase (Glycerophosphoethanolamine) | Sn-Glycero-3-phosphoethanolamine + H2O -> Ethanolamine + Glycerol 3-phosphate + H+ | cytosol | 3.1.4.46 | Q344_RS0114005 | -
LPLIPAL2E180: Lysophospholipase L2 (2-acylglycerophosphoethanolamine, n-C18:0) | 2-Acyl-sn-glycero-3-phosphoethanolamine (n-C18:0) + H2O -> Sn-Glycero-3-phosphoethanolamine + H+ + Octadecanoate (n-C18:0) | cytosol | 3.1.1.5 | WP_084178336.1 | -
PGPP120pp: Phosphatidylglycerol phosphate phosphatase (periplasm, n-C14:0) | H2O + Phosphatidylglycerophosphate (didodecanoyl, n-C12:0) -> Phosphatidylglycerol (didodecanoyl, n-C12:0) + Phosphate | periplasm | 3.1.3.27 | Q344_RS0105975 | -
PLIPA2G120pp: Phospholipase A2 (phosphatidylglycerol, n-C12:0) (periplasm) | H2O + Phosphatidylglycerol (didodecanoyl, n-C12:0) -> 1-Acyl-sn-glycero-3-phosphoglycerol (n-C12:0) + Dodecanoate (n-C12:0) + H+ | periplasm | - | - | -
LPLIPAL1G120pp: Lysophospholipase L1 (2-acylglycerophosphoglycerol, n-C12:0) (periplasm) | 1-Acyl-sn-glycero-3-phosphoglycerol (n-C12:0) + H2O -> Dodecanoate (n-C12:0) + Glycerophosphoglycerol + H+ | periplasm | - | WP_084178407.1 | -
PGPP140pp: Phosphatidylglycerol phosphate phosphatase (periplasm, n-C14:0) | H2O + Phosphatidylglycerophosphate (ditetradecanoyl, n-C14:0) -> Phosphatidylglycerol (ditetradecanoyl, n-C14:0) + Phosphate | periplasm | - | Q344_RS0105975 | -
CLPNS140pp: Cardiolipin synthase (periplasmic, n-C14:0) | 2 Phosphatidylglycerol (ditetradecanoyl, n-C14:0) <-> Cardiolipin (tetratetradecanoyl, n-C14:0) + Glycerol | periplasm | - | Q344_RS0110485 or cls | -
CLPNH140pp: Cardiolipin hydrolase (periplasm, n-C14:0) | Cardiolipin (tetratetradecanoyl, n-C14:0) + H2O -> H+ + 1,2-ditetradecanoyl-sn-glycerol 3-phosphate + Phosphatidylglycerol (ditetradecanoyl, n-C14:0) | periplasm | - | - | -
PLIPA2A140pp: Phospholipase A2 (phosphatidate, n-C14:0) (periplasm) | H2O + 1,2-ditetradecanoyl-sn-glycerol 3-phosphate -> 1-tetradecanoyl-sn-glycerol 3-phosphate + H+ + Tetradecanoate (n-C14:0) | periplasm | 3.1.1.4 | - | -
LPLIPAL1A140pp: Lysophospholipase L1 (2-acylglycerophosphotidate, n-C14:0) (periplasm) | 1-tetradecanoyl-sn-glycerol 3-phosphate + H2O -> Glycerol 3-phosphate + H+ + Tetradecanoate (n-C14:0) | periplasm | 3.1.1.5 | WP_084178407.1 | -
CLPNS141pp: Cardiolipin synthase (periplasmic, n-C14:1) | 2 Phosphatidylglycerol (ditetradec-7-enoyl, n-C14:1) <-> Cardiolipin (tetratetradec-7-enoyl, n-C14:1) + Glycerol | periplasm | - | Q344_RS0110485 or cls | -
CLPNH141pp: Cardiolipin hydrolase (periplasm, n-C14:1) | Cardiolipin (tetratetradec-7-enoyl, n-C14:1) + H2O -> H+ + 1,2-ditetradec-7-enoyl-sn-glycerol 3-phosphate + Phosphatidylglycerol (ditetradec-7-enoyl, n-C14:1) | periplasm | - | - | -
PLIPA2A141pp: Phospholipase A2 (phosphatidate, n-C14:1) (periplasm) | H2O + 1,2-ditetradec-7-enoyl-sn-glycerol 3-phosphate -> 1-tetradec-7-enoyl-sn-glycerol 3-phosphate + H+ + Tetradecenoate (n-C14:1) | periplasm | 3.1.1.4 | - | -
LPLIPAL1A141pp: Lysophospholipase L1 (2-acylglycerophosphotidate, n-C14:1) (periplasm) | 1-tetradec-7-enoyl-sn-glycerol 3-phosphate + H2O -> Glycerol 3-phosphate + H+ + Tetradecenoate (n-C14:1) | periplasm | 3.1.1.5 | WP_084178407.1 | -
CLPNS160pp: Cardiolipin synthase (periplasmic, n-C16:0) | 2 Phosphatidylglycerol (dihexadecanoyl, n-C16:0) <-> Cardiolipin (tetrahexadecanoyl, n-C16:0) + Glycerol | periplasm | - | Q344_RS0110485 or cls | -
CLPNH160pp: Cardiolipin hydrolase (periplasm, n-C16:0) | Cardiolipin (tetrahexadecanoyl, n-C16:0) + H2O -> H+ + 1,2-dihexadecanoyl-sn-glycerol 3-phosphate + Phosphatidylglycerol (dihexadecanoyl, n-C16:0) | periplasm | - | - | -
PLIPA2A160pp: Phospholipase A2 (phosphatidate, n-C16:0) (periplasm) | H2O + 1,2-dihexadecanoyl-sn-glycerol 3-phosphate -> 1-hexadecanoyl-sn-glycerol 3-phosphate + H+ + Hexadecanoate (n-C16:0) | periplasm | 3.1.1.4 | - | -
LPLIPAL1A160pp: Lysophospholipase L1 (2-acylglycerophosphotidate, n-C16:0) (periplasm) | 1-hexadecanoyl-sn-glycerol 3-phosphate + H2O -> Glycerol 3-phosphate + H+ + Hexadecanoate (n-C16:0) | periplasm | 3.1.1.5 | WP_084178407.1 | -
CLPNS161pp: Cardiolipin synthase (periplasmic, n-C16:1) | 2 Phosphatidylglycerol (dihexadec-9-enoyl, n-C16:1) <-> Cardiolipin (tetrahexadec-9-enoyl, n-C16:1) + Glycerol | periplasm | - | Q344_RS0110485 or cls | -
CLPNH161pp: Cardiolipin hydrolase (periplasm, n-C16:1) | Cardiolipin (tetrahexadec-9-enoyl, n-C16:1) + H2O -> H+ + 1,2-dihexadec-9-enoyl-sn-glycerol 3-phosphate + Phosphatidylglycerol (dihexadec-9-enoyl, n-C16:1) | periplasm | - | - | -
PLIPA2A161pp: Phospholipase A2 (phosphatidate, n-C16:1) (periplasm) | H2O + 1,2-dihexadec-9-enoyl-sn-glycerol 3-phosphate -> 1-hexadec-9-enoyl-sn-glycerol 3-phosphate + H+ + Hexadecenoate (n-C16:1) | periplasm | - | - | -
LPLIPAL1A161pp: Lysophospholipase L1 (2-acylglycerophosphotidate, n-C16:1) (periplasm) | 1-hexadec-9-enoyl-sn-glycerol 3-phosphate + H2O -> Glycerol 3-phosphate + H+ + Hexadecenoate (n-C16:1) | periplasm | - | WP_084178407.1 | -
CLPNS180pp: Cardiolipin synthase (periplasmic, n-C18:0) | 2 Phosphatidylglycerol (dioctadecanoyl, n-C18:0) <-> Cardiolipin (tetraoctadecanoyl, n-C18:0) + Glycerol | periplasm | - | Q344_RS0110485 or cls | -
CLPNH180pp: Cardiolipin hydrolase (periplasm, n-C18:0) | Cardiolipin (tetraoctadecanoyl, n-C18:0) + H2O -> H+ + 1,2-dioctadecanoyl-sn-glycerol 3-phosphate + Phosphatidylglycerol (dioctadecanoyl, n-C18:0) | periplasm | - | - | -
PLIPA2A180pp: Phospholipase A2 (phosphatidate, n-C18:0) (periplasm) | H2O + 1,2-dioctadecanoyl-sn-glycerol 3-phosphate -> 1-octadecanoyl-sn-glycerol 3-phosphate + H+ + Octadecanoate (n-C18:0) | periplasm | 3.1.1.4 | - | -
LPLIPAL1A180pp: Lysophospholipase L1 (2-acylglycerophosphotidate, n-C18:0) (periplasm) | 1-octadecanoyl-sn-glycerol 3-phosphate + H2O -> Glycerol 3-phosphate + H+ + Octadecanoate (n-C18:0) | periplasm | 3.1.1.5 | WP_084178407.1 | -
CLPNS181pp: Cardiolipin synthase (periplasmic, n-C18:1) | 2 Phosphatidylglycerol (dioctadec-11-enoyl, n-C18:1) <-> Cardiolipin (tetraoctadec-11-enoyl, n-C18:1) + Glycerol | periplasm | - | Q344_RS0110485 or cls | -
CLPNH181pp: Cardiolipin hydrolase (periplasm, n-C18:1) | Cardiolipin (tetraoctadec-11-enoyl, n-C18:1) + H2O -> H+ + 1,2-dioctadec-11-enoyl-sn-glycerol 3-phosphate + Phosphatidylglycerol (dioctadec-11-enoyl, n-C18:1) | periplasm | - | - | -
PLIPA2A181pp: Phospholipase A2 (phosphatidate, n-C18:1) (periplasm) | H2O + 1,2-dioctadec-11-enoyl-sn-glycerol 3-phosphate -> 1-octadec-11-enoyl-sn-glycerol 3-phosphate + H+ + Octadecenoate (n-C18:1) | periplasm | - | - | -
LPLIPAL1A181pp: Lysophospholipase L1 (2-acylglycerophosphotidate, n-C18:1) (periplasm) | 1-octadec-11-enoyl-sn-glycerol 3-phosphate + H2O -> Glycerol 3-phosphate + H+ + Octadecenoate (n-C18:1) | periplasm | - | WP_084178407.1 | -
PGPP141pp: Phosphatidylglycerol phosphate phosphatase (periplasm, n-C14:1) | H2O + Phosphatidylglycerophosphate (ditetradec-7-enoyl, n-C14:1) -> Phosphatidylglycerol (ditetradec-7-enoyl, n-C14:1) + Phosphate | periplasm | - | Q344_RS0105975 | -
PGPP160pp: Phosphatidylglycerol phosphate phosphatase (periplasm, n-C16:0) | H2O + Phosphatidylglycerophosphate (dihexadecanoyl, n-C16:0) -> Phosphatidylglycerol (dihexadecanoyl, n-C16:0) + Phosphate | periplasm | 3.1.3.27 | Q344_RS0105975 | -
PGPP161pp: Phosphatidylglycerol phosphate phosphatase (periplasm, n-C16:1) | H2O + Phosphatidylglycerophosphate (dihexadec-9-enoyl, n-C16:1) -> Phosphatidylglycerol (dihexadec-9-enoyl, n-C16:1) + Phosphate | periplasm | 3.1.3.27 | Q344_RS0105975 | -
PGPP180pp: Phosphatidylglycerol phosphate phosphatase (periplasm, n-C18:0) | H2O + Phosphatidylglycerophosphate (dioctadecanoyl, n-C18:0) -> Phosphatidylglycerol (dioctadecanoyl, n-C18:0) + Phosphate | periplasm | 3.1.3.27 | Q344_RS0105975 | -
PGPP181pp: Phosphatidylglycerol phosphate phosphatase (periplasm, n-C18:1) | H2O + Phosphatidylglycerophosphate (dioctadec-11-enoyl, n-C18:1) -> Phosphatidylglycerol (dioctadec-11-enoyl, n-C18:1) + Phosphate | periplasm | 3.1.3.27 | Q344_RS0105975 | -
PLIPA2A120pp: Phospholipase A2 (phosphatidate, n-C12:0) (periplasm) | H2O + 1,2-didodecanoyl-sn-glycerol 3-phosphate -> 1-dodecanoyl-sn-glycerol 3-phosphate + Dodecanoate (n-C12:0) + H+ | periplasm | 3.1.1.4 | - | -
LPLIPAL1A120pp: Lysophospholipase L1 (2-acylglycerophosphotidate, n-C12:0) (periplasm) | 1-dodecanoyl-sn-glycerol 3-phosphate + H2O -> Dodecanoate (n-C12:0) + Glycerol 3-phosphate + H+ | periplasm | 3.1.1.5 | WP_084178407.1 | -
PLIPA2E120pp: Phospholipase A2 (phosphatidylethanolamine, n-C12:0) (periplasm) | H2O + Phosphatidylethanolamine (didodecanoyl, n-C12:0) -> 1-Acyl-sn-glycero-3-phosphoethanolamine (n-C12:0) + Dodecanoate (n-C12:0) + H+ | periplasm | - | - | -
LPLIPAL1E120pp: Lysophospholipase L1 (2-acylglycerophosphoethanolamine, n-C12:0) (periplasm) | 1-Acyl-sn-glycero-3-phosphoethanolamine (n-C12:0) + H2O -> Dodecanoate (n-C12:0) + Sn-Glycero-3-phosphoethanolamine + H+ | periplasm | - | WP_084178407.1 | -
PLIPA2E140pp: Phospholipase A2 (phosphatidylethanolamine, n-C14:0) (periplasm) | H2O + Phosphatidylethanolamine (ditetradecanoyl, n-C14:0) -> 1-Acyl-sn-glycero-3-phosphoethanolamine (n-C14:0) + H+ + Tetradecanoate (n-C14:0) | periplasm | - | - | -
LPLIPAL1E140pp: Lysophospholipase L1 (2-acylglycerophosphoethanolamine, n-C14:0) (periplasm) | 1-Acyl-sn-glycero-3-phosphoethanolamine (n-C14:0) + H2O -> Sn-Glycero-3-phosphoethanolamine + H+ + Tetradecanoate (n-C14:0) | periplasm | - | WP_084178407.1 | -
PLIPA2E141pp: Phospholipase A2 (phosphatidylethanolamine, n-C14:1) (periplasm) | H2O + Phosphatidylethanolamine (ditetradec-7-enoyl, n-C14:1) -> 1-Acyl-sn-glycero-3-phosphoethanolamine (n-C14:1) + H+ + Tetradecenoate (n-C14:1) | periplasm | - | - | -
LPLIPAL1E141pp: Lysophospholipase L1 (2-acylglycerophosphoethanolamine, n-C14:1) (periplasm) | 1-Acyl-sn-glycero-3-phosphoethanolamine (n-C14:1) + H2O -> Sn-Glycero-3-phosphoethanolamine + H+ + Tetradecenoate (n-C14:1) | periplasm | - | WP_084178407.1 | -
PLIPA2E160pp: Phospholipase A2 (phosphatidylethanolamine, n-C16:0) (periplasm) | H2O + Phosphatidylethanolamine (dihexadecanoyl, n-C16:0) -> 1-Acyl-sn-glycero-3-phosphoethanolamine (n-C16:0) + H+ + Hexadecanoate (n-C16:0) | periplasm | - | - | -
LPLIPAL1E160pp: Lysophospholipase L1 (2-acylglycerophosphoethanolamine, n-C16:0) (periplasm) | 1-Acyl-sn-glycero-3-phosphoethanolamine (n-C16:0) + H2O -> Sn-Glycero-3-phosphoethanolamine + H+ + Hexadecanoate (n-C16:0) | periplasm | - | WP_084178407.1 | -
PLIPA2E161pp: Phospholipase A2 (phosphatidylethanolamine, n-C16:1) (periplasm) | H2O + Phosphatidylethanolamine (dihexadec-9enoyl, n-C16:1) -> 1-Acyl-sn-glycero-3-phosphoethanolamine (n-C16:1) + H+ + Hexadecenoate (n-C16:1) | periplasm | - | - | -
LPLIPAL1E161pp: Lysophospholipase L1 (2-acylglycerophosphoethanolamine, n-C16:1) (periplasm) | 1-Acyl-sn-glycero-3-phosphoethanolamine (n-C16:1) + H2O -> Sn-Glycero-3-phosphoethanolamine + H+ + Hexadecenoate (n-C16:1) | periplasm | - | WP_084178407.1 | -
PLIPA2E180pp: Phospholipase A2 (phosphatidylethanolamine, n-C18:0) (periplasm) | H2O + Phosphatidylethanolamine (dioctadecanoyl, n-C18:0) -> 1-Acyl-sn-glycero-3-phosphoethanolamine (n-C18:0) + H+ + Octadecanoate (n-C18:0) | periplasm | - | - | -
LPLIPAL1E180pp: Lysophospholipase L1 (2-acylglycerophosphoethanolamine, n-C18:0) (periplasm) | 1-Acyl-sn-glycero-3-phosphoethanolamine (n-C18:0) + H2O -> Sn-Glycero-3-phosphoethanolamine + H+ + Octadecanoate (n-C18:0) | periplasm | - | WP_084178407.1 | -
PLIPA2E181pp: Phospholipase A2 (phosphatidylethanolamine, n-C18:1) (periplasm) | H2O + Phosphatidylethanolamine (dioctadec-11-enoyl, n-C18:1) -> 1-Acyl-sn-glycero-3-phosphoethanolamine (n-C18:1) + H+ + Octadecenoate (n-C18:1) | periplasm | - | - | -
LPLIPAL1E181pp: Lysophospholipase L1 (2-acylglycerophosphoethanolamine, n-C18:1) (periplasm) | 1-Acyl-sn-glycero-3-phosphoethanolamine (n-C18:1) + H2O -> Sn-Glycero-3-phosphoethanolamine + H+ + Octadecenoate (n-C18:1) | periplasm | - | WP_084178407.1 | -